Organism: Daucus carota
Source: MapMan bin assignment (PLAZA 5.0)

Genes assigned to this bin (2):
- DCAR_030853
- DCAR_030577

MapMan bin: Cell cycle organisation > cytokinesis > endoplasmic reticulum (ER) reorganisation > ER body formation factor (NAIP)
Identifier: 13.4.5.4
Parent bin: Cell cycle organisation > cytokinesis > endoplasmic reticulum (ER) reorganisation
